Leadbettera azotonutricia ZAS-9
===============================

Carbohydrate-active enzymes of this genome, by CAZy family (locus or protein name [GenBank protein]).
Taxonomy ID: 545695
Lineage: cellular organisms; Bacteria; Pseudomonadati; Spirochaetota; Spirochaetia; Treponematales; Breznakiellaceae; Leadbettera; Leadbettera azotonutricia
Glycoside Hydrolases (GH) in 61 proteins; GlycosylTransferases (GT) in 26 proteins; Polysaccharide Lyases (PL) in 1 proteins; Carbohydrate Esterases (CE) in 3 proteins; Carbohydrate-Binding Modules (CBM) in 4 proteins

GH1 (1): TREAZ_2128 [AEF80244.1]
GH2 (5): TREAZ_2967 [AEF82541.1]; TREAZ_1250 [AEF80165.1]; TREAZ_2562 [AEF81825.1]; TREAZ_1839 [AEF81833.1]; TREAZ_1823 [AEF82182.1]
GH3 (4): TREAZ_2379 [AEF81081.1]; TREAZ_2383 [AEF82048.1]; TREAZ_2992 [AEF83258.1]; TREAZ_1113 [AEF83046.1]
GH4 (4): TREAZ_0207 [AEF80943.1]; TREAZ_0745 [AEF82979.1]; TREAZ_0999 [AEF83088.1]; TREAZ_3488 (fragment) [AEF81400.1]
GH5 (3): TREAZ_2513 [AEF82447.1]; TREAZ_1119 [AEF83159.1]; TREAZ_2883 [AEF81891.1]
GH10 (4): TREAZ_2717 [AEF82753.1]; TREAZ_2715 [AEF81589.1]; TREAZ_0195 (fragment) [AEF81843.1]; TREAZ_2718 [AEF82584.1]
GH13 (1): TREAZ_2522 [AEF80345.1]
GH16 (1): TREAZ_1143 [AEF82958.1]
GH23 (1): TREAZ_2859 [AEF82960.1]
GH23+CBM50+CBM50 (1): TREAZ_3370 [AEF81759.1]
GH29 (2): TREAZ_0022 [AEF80605.1]; TREAZ_1417 [AEF83499.1]
GH31 (1): TREAZ_1396 [AEF81222.1]
GH36 (2): TREAZ_2287 [AEF80096.1]; TREAZ_2577 [AEF81225.1]
GH38 (5): TREAZ_1401 [AEF81034.1]; TREAZ_2027 [AEF81316.1]; TREAZ_2756 [AEF82459.1]; TREAZ_2755 [AEF83124.1]; TREAZ_2605 [AEF82524.1]
GH39 (2): TREAZ_1611 [AEF80792.1]; TREAZ_3535 [AEF82706.1]
GH42 (1): TREAZ_1843 [AEF83220.1]
GH43 (1): TREAZ_0209 [AEF83292.1]
GH51 (3): TREAZ_3111 [AEF80325.1]; TREAZ_3117 [AEF80387.1]; TREAZ_3118 [AEF82783.1]
GH57 (2): TREAZ_0848 [AEF81319.1]; TREAZ_0295 [AEF81655.1]
GH63 (1): TREAZ_1354 [AEF81326.1]
GH77 (2): TREAZ_1811 (MalQ) [AEF80933.1]; TREAZ_2460 [AEF82630.1]
GH78 (2): TREAZ_3547 [AEF82954.1]; TREAZ_2074 [AEF82974.1]
GH106 (1): TREAZ_1408 [AEF82861.1]
GH109 (1): TREAZ_2283 [AEF80535.1]
GH116 (1): TREAZ_3166 (fragment) [AEF82991.1]
GH123 (1): TREAZ_0869 [AEF80684.1]
GH127 (1): TREAZ_1028 [AEF82616.1]
GH130 (1): TREAZ_3468 [AEF83321.1]
GH172 (1): TREAZ_2028 [AEF80635.1]
GHnc (3): TREAZ_3545 [AEF80772.1]; TREAZ_0818 [AEF82526.1]; TREAZ_0208 (fragment) [AEF80412.1]
GT2 (7): TREAZ_0675 [AEF81241.1]; TREAZ_3059 [AEF81571.1]; TREAZ_1149 [AEF82376.1]; TREAZ_1122 [AEF81274.1]; TREAZ_3066 [AEF81816.1]; TREAZ_0672 [AEF82355.1]; TREAZ_1125 [AEF82709.1]
GT4 (8): TREAZ_0744 (MtfA) [AEF80256.1]; TREAZ_1963 [AEF80783.1]; TREAZ_0691 [AEF82000.1]; TREAZ_3603 [AEF82208.1]; TREAZ_3469 [AEF82470.1]; TREAZ_0679 [AEF82627.1]; TREAZ_0684 [AEF82999.1]; TREAZ_3061 (fragment) [AEF80088.1]
GT5 (1): TREAZ_3586 [AEF81608.1]
GT28 (1): TREAZ_0089 [AEF82550.1]
GT32 (1): TREAZ_0674 [AEF80856.1]
GT35 (1): TREAZ_1620 (MalP) [AEF81925.1]
GT51 (2): TREAZ_1094 [AEF80630.1]; TREAZ_1704 [AEF80834.1]
GT119 (2): TREAZ_0905 (FtsW) [AEF80764.1]; TREAZ_0493 (MrdB) [AEF81281.1]
GT131 (1): TREAZ_3065 [AEF83481.1]
GTnc (2): TREAZ_2997 [AEF80903.1]; TREAZ_3063 [AEF81547.1]
PL27 (1): TREAZ_2144 [AEF81787.1]
CE4 (1): TREAZ_2131 [AEF82357.1]
CE7 (1): TREAZ_2127 [AEF80991.1]
CE9 (1): TREAZ_1371 (NagA) [AEF82385.1]
CBM22+GH30 (1): TREAZ_2716 [AEF81937.1]
CBM48+GH13 (1): TREAZ_2148 (GlgX) [AEF81677.1]
CBM50+CBM50 (1): TREAZ_0947 [AEF80506.1]